Organism: Aquilegia oxysepala
Source: MapMan bin assignment (PLAZA 5.0)

Genes assigned to this bin (2):
- Aqoxy6G02351
- Aqoxy6G00786

MapMan bin: Cellular respiration > oxidative phosphorylation > ATP synthase complex > peripheral MF1 subcomplex > subunit gamma
Identifier: 2.4.6.2.3
Parent bin: Cellular respiration > oxidative phosphorylation > ATP synthase complex > peripheral MF1 subcomplex
